N-acetylmuramate degradation in Thermoanaerobacter siderophilus SR4

Class: Amino-sugar metabolism. Proteins placed by automatic annotation (unreviewed entries).

Member: N-acetylmuramic acid 6-phosphate etherase (EC 4.2.1.126). Genes: murQ (ThesiDRAFT1_0363, I9KR77)
  N-acetyl-D-muramate 6-phosphate + H2O = N-acetyl-D-glucosamine 6-phosphate + (R)-lactate [RHEA:26410]
